Sulfur metabolism in Pseudooceanicola atlanticus 22II s11g
Subsystem of EMBL GEMs Pseudooceanicola atlanticus 22II s11g, a genome-scale metabolic model of Pseudooceanicola atlanticus 22II s11g. It holds 3 reactions and 2 genes.
The model file names no subsystems; reactions are grouped by the subsystem or pathway that their identifiers have in BiGG, VMH, KEGG or MetaCyc, so a group may be only a fragment of its pathway.

- Aminoacetaldehyde + H2O + NAD+ → Glycine + 2 H+ + NADH in the cytosol. Aminoacetaldehyde oxidation, encoded by HF937_RS07115.
- Adenosine 5'-phosphosulfate + Reduced thioredoxin → AMP + 2 H+ + Sulfite + Oxidized thioredoxin in the cytosol. Adenosine 5'-phosphosulfate reductase; (EC 1.8.4.10), encoded by HF937_RS02215.
- 2 Reduced glutathione + Thiosulfate ⇌ Oxidized glutathione + Hydrogen sulfide + Sulfite in the cytosol. Thiosulfate Reductase (EC 2.8.1.3), no gene assigned.